Lipid metabolism > lipid trafficking > endoplasmic reticulum-plasma membrane lipid transfer > endoplasmic reticulum-plasma membrane tethering protein (SYTa/b/c)
Sequoiadendron giganteum, MapMan bin assignment (PLAZA 5.0)

Identifier: 5.8.1.2
Parent bin: Lipid metabolism > lipid trafficking > endoplasmic reticulum-plasma membrane lipid transfer

Genes assigned to this bin (1):
- SEGI_40913
